RNA biosynthesis > transcriptional regulation > B3  transcription factor superfamily
Pisum sativum, MapMan bin assignment (PLAZA 5.0)

Identifier: 15.5.5
Parent bin: RNA biosynthesis > transcriptional regulation
Child terms with annotated genes: RNA biosynthesis > transcriptional regulation > B3  transcription factor superfamily > transcription factor (ARF) (41); RNA biosynthesis > transcriptional regulation > B3  transcription factor superfamily > transcription factor (REM) (25); RNA biosynthesis > transcriptional regulation > B3  transcription factor superfamily > transcription factor (RAV/NGATHA) (7); RNA biosynthesis > transcriptional regulation > B3  transcription factor superfamily > transcription factor (LAV-VAL) (8); RNA biosynthesis > transcriptional regulation > B3  transcription factor superfamily > transcription factor (LAV-ABI3) (3)

RNA biosynthesis > transcriptional regulation > B3  transcription factor superfamily > transcription factor (ARF) (41):
Psat0s2272g0080 Psat0s2272g0160 Psat0s2445g0040 Psat0s3594g0040 Psat0s5865g0120 Psat1g135760 Psat1g192000 Psat1g202240 Psat1g223720 Psat2g034920 Psat2g042360 Psat3g042760 Psat3g042920 Psat3g043080 Psat3g043720 Psat3g043840 Psat4g019080 Psat4g142520 Psat4g181200 Psat4g181240 Psat4g188840 Psat4g214520 Psat5g048760 Psat5g054120 Psat5g054160
Psat5g135840 Psat5g144000 Psat5g210600 Psat5g210680 Psat5g280080 Psat6g004320 Psat6g070800 Psat6g183360 Psat7g021640 Psat7g038760 Psat7g078800 Psat7g116760 Psat7g218320 Psat7g218360 Psat7g223320 Psat7g239640

RNA biosynthesis > transcriptional regulation > B3  transcription factor superfamily > transcription factor (REM) (25):
Psat0s3452g0040, Psat0s4104g0040, Psat0s5759g0040, Psat1g027960, Psat2g050840, Psat4g087000, Psat4g120360, Psat4g122800, Psat5g043480, Psat5g077200, Psat5g077240, Psat5g198760, Psat5g198800, Psat5g198880, Psat5g200760, Psat5g200800, Psat5g201080, Psat6g011480, Psat6g011520, Psat6g011600, Psat6g011640, Psat6g047560, Psat6g107320, Psat6g108560, Psat7g070000

RNA biosynthesis > transcriptional regulation > B3  transcription factor superfamily > transcription factor (RAV/NGATHA) (7):
Psat0s359g0040, Psat2g090320, Psat6g082680, Psat6g178320, Psat6g242720, Psat4g218400, Psat3g030920

RNA biosynthesis > transcriptional regulation > B3  transcription factor superfamily > transcription factor (LAV-VAL) (8):
Psat4g065360, Psat0s305g0160, Psat3g118960, Psat2g050920, Psat5g148000, Psat1g208240, Psat6g226880, Psat4g211480

RNA biosynthesis > transcriptional regulation > B3  transcription factor superfamily > transcription factor (LAV-ABI3) (3):
- Psat3g094680
- Psat7g115320
- Psat3g142040
